One subsystem of Gut microbiome atlas model msp_1026, a genome-scale metabolic model of unclassified Alistipes (metagenomic species pangenome msp_1026): 7 reactions.
The model file names no subsystems; reactions are grouped by the subsystem or pathway that their identifiers have in BiGG, VMH, KEGG or MetaCyc, so a group may be only a fragment of its pathway.

reaction | equation | compartment | EC | gene rule | PMID
UDP-N-acetylmuramoyl-L-alanyl-D-glutamyl-L-lysine:alanyl-D-alanine | ATP + Ala-Ala + UDP-N-acetylmuramoyl-L-alanyl-D-glutamyl-L-lysine -> ADP + Phosphate + H+ + UDP-N-acetylmuramoyl-L-alanyl-D-glutamyl-L-lysyl-D-alanyl-D-alanine | cytosol | 6.3.2.10 | - | -
UDP-N-acetylmuramoyl-L-alanyl-D-glutamyl-L-lysine:alanyl-D-alanine | ATP + Ala-Ala + UDP-N-acetylmuramoyl-L-alanyl-gamma-D-glutamyl-L-lysine -> ADP + Phosphate + H+ + UDPMurAc(oyl-L-Ala-D-gamma-Glu-L-Lys-D-Ala-D-Ala) | cytosol | 6.3.2.10 | - | -
UDPMurAc(oyl-L-Ala-D-gamma-Glu-L-Lys-D-Ala-D-Ala):undecaprenyl- | Undecaprenylphosphate + UDPMurAc(oyl-L-Ala-D-gamma-Glu-L-Lys-D-Ala-D-Ala) <-> UMP + MurAc(oyl-L-Ala-D-gamma-Glu-L-Lys-D-Ala-D-Ala)-diphospho- undecaprenol | cytosol | 2.7.8.13 | - | -
UDPMurAc(oyl-L-Ala-D-gamma-Glu-L-Lys-D-Ala-D-Ala):undecaprenyl- | Undecaprenylphosphate + UDP-N-acetylmuramoyl-L-alanyl-D-glutamyl-6-carboxy-L-lysyl-D-alanyl- D-alanine <-> UMP + Undecaprenyl-diphospho-N-acetylmuramoyl-L-alanyl-D-glutamyl-meso-2-6-diaminopimeloyl-D-alanyl-D-alanine | cytosol | 2.7.8.13 | - | -
UDP-N-acetylglucosamine-N-acetylmuramyl-(pentapeptide)pyrophosphoryl-undecaprenol N-acetylglucosamine transferase | UDP-N-acetylglucosamine + Undecaprenyl-diphospho-N-acetylmuramoyl-L-alanyl-D-glutamyl-meso-2-6-diaminopimeloyl-D-alanyl-D-alanine <-> UDP + Undecaprenyl-diphospho-N-acetylmuramoyl--N-acetylglucosamine-L-ala-D-glu-meso-2-6-diaminopimeloyl-D-ala-D-ala | cytosol | 2.4.1.227 | - | -
Undecaprenyl-diphospho-N-acetylmuramoyl-(N-acetylglucosamine)- | ATP + NH3 + Undecaprenyl-diphospho-N-acetylmuramoyl-(N-acetylglucosamine)-L-alanyl-gamma-D-glutamyl-L-lysyl-D-alanyl-D-alanine -> ADP + Phosphate + H+ + Undecaprenyl-diphospho-N-acetylmuramoyl-(N-acetylglucosamine)-L-alanyl-D-isoglutaminyl-L-lysyl-D-alanyl-D-alanine | cytosol | 6.3.1.2 | - | -
Undecaprenyl-diphosphate phosphohydrolase | H2O + Bactoprenyl diphosphate -> Phosphate + H+ + Undecaprenylphosphate | cytosol | 3.6.1.27 | - | -

Subsystem: Peptidoglycan biosynthesis